A KEGG organism pathway
Organism: Faecalibacterium wellingii (Prokaryotes > Bacteria > Clostridia > Faecalibacterium)
Derived from the reference map by orthology, which does not show that the pathway is active here.
Only part of this genome's gene assignments is listed here.

## Genes
  alr (MTP37_12255): alanine racemase [K01775; EC 5.1.1.1]
  murG (MTP37_11350): UDP-N-acetylglucosamine--N-acetylmuramyl-(pentapeptide) pyrophosphoryl-undecaprenol N-acetylglucosamine transferase [K02563; EC 2.4.1.227]

Name of this pathway: Vancomycin resistance - Faecalibacterium wellingii
KEGG pathway fah01502
Class: Human Diseases > Drug resistance: antimicrobial
